Organism: Mangrovibacterium diazotrophicum. Proteins placed by automatic annotation (unreviewed entries).

Sub-pathway: L-lactaldehyde and glycerone phosphate from L-fucose
Step 1 of 3: L-fucose isomerase (EC 5.3.1.25). Genes: fucI (BC643_0459, A0A419W3V1)
  L-fucose = L-fuculose [RHEA:17233]

Pathway: L-fucose degradation (carbohydrate degradation) in Mangrovibacterium diazotrophicum.
